Erythritol degradation in Borborobacter arsenicus

Class: Carbohydrate metabolism. Proteins placed by automatic annotation (unreviewed entries).

Member: L-erythrulose-1-phosphate isomerase (EC 5.3.1.33). Genes: tpiA (EET67_00155, A0A432VB23)
  L-erythrulose 1-phosphate = D-erythrulose 4-phosphate [RHEA:49588]
